Organism: Stachybotrys chlorohalonatus IBT 40285. Proteins placed by automatic annotation (unreviewed entries).

Other members. Genes: S40285_04733 (A0A084Q9U7), S40285_01552 (A0A084QWC7), S40285_01757 (A0A084R2B0)

Pathway: oxidative phosphorylation (energy metabolism) in Stachybotrys chlorohalonatus IBT 40285.
